One subsystem of 2795733.3 (emmamglass/ProbioticsAndWomensHealth), a genome-scale metabolic model of Qaidamihabitans albus: 23 reactions and 33 genes.
The model file names no subsystems; reactions are grouped by the subsystem or pathway that their identifiers have in BiGG, VMH, KEGG or MetaCyc, so a group may be only a fragment of its pathway.
The model names genes by KEGG entries, such as led:BBK82_42400. These are probably homologs, not this organism's own genes.

1. Geranylgeranyl Diphosphate:Sn-3-O-(Geranylgeranyl)Glycerol 1-Phosphate Geranylgeranyltransferase, EC 2.5.1.42
   Geranylgeranyl diphosphate + sn-3-O-(Geranylgeranyl)glycerol 1-phosphate → 2,3-Bis-O-(geranylgeranyl)glycerol 1-phosphate + PPi + H+  (cytosol)
   Genes: led:BBK82_42400

2. Phosphatidylglycerol cholinephosphohydrolase, EC 3.1.4.3
   Phosphatidylglycerol + H2O ⇌ H+ + Glycerol-3-phosphate + 1,2-Diacyl-sn-glycerol  (cytosol)
   Genes: amq:AMETH_4401

3. RXN-6841, EC 1.1.5.3, 1.1.99.5
   Glycerol-3-phosphate + FAD ⇌ Glycerone-phosphate + FADH2  (cytosol)
   Genes: metu:GNH96_04090 or cpor:BED41_00390 or acom:CEW83_05775 or pmad:BAY61_03680 or pmad:BAY61_27720

4. 1.1.1.8-RXN, EC 1.1.1.94
   NAD + Glycerol-3-phosphate ⇌ NADH + H+ + Glycerone-phosphate  (cytosol)
   Genes: svi:Svir_09130

5. Glycerol-3-Phosphate Dehydrogenase (Nad(P)+)-(Nadp), EC 1.1.1.94
   NADP + Glycerol-3-phosphate ⇌ NADPH + H+ + Glycerone-phosphate  (cytosol)
   Genes: svi:Svir_09130

6. CDPdiacylglycerol:sn-glycerol-3-phosphate 3-phosphatidyltransferase, EC 2.7.8.5
   Glycerol-3-phosphate + CDP-diacylglycerol ⇌ Phosphatidylglycerophosphate + CMP + H+  (cytosol)
   Genes: amyc:CU254_21650 or amyb:BKN51_03910

7. CTP:sn-glycerol-3-phosphate cytidylyltransferase, EC 2.7.7.39
   CTP + Glycerol-3-phosphate ⇌ CDPglycerol + PPi  (cytosol)

8. Phosphatidylethanolamine Ethanolaminephosphohydrolase, EC 3.1.4.3
   Phosphatidylethanolamine + H2O ⇌ Phosphoethanolamine + H+ + 1,2-Diacyl-sn-glycerol  (cytosol)
   Genes: amq:AMETH_4401

9. Phsophatidyl-L-serine carboxy-lyase, EC 4.1.1.65
   ps_BS + H+ ⇌ CO2 + Phosphatidylethanolamine  (cytosol)
   Genes: lwl:FHG68_12300 or amyy:YIM_03375 or lbl:LBL_1850 or tts:Ththe16_1193

10. S-Adenosyl-L-methionine:phosphatidylethanolamine N-methyltransferase, EC 2.1.1.17
   S-Adenosyl-L-methionine + Phosphatidylethanolamine ⇌ Phosphatidyl-N-methylethanolamine + S-Adenosyl-homocysteine + H+  (cytosol)
   Genes: rce:RC1_1556 or chri:DK842_09400 or mdn:JT25_010045 or cmag:CBW24_15475

11. S-Adenosyl-L-Methionine:Phosphatidyl-N-Dimethylethanolamine N-Methyltransferase, EC 2.1.1.71
   Phosphatidyl-N-dimethylethanolamine + S-Adenosyl-L-methionine ⇌ Lecithin + S-Adenosyl-homocysteine + H+  (cytosol)
   Genes: rce:RC1_1556 or chri:DK842_09400 or mdn:JT25_010045 or cmag:CBW24_15475

12. Phosphatidyl-N-Methylethanolamine N-Methyltransferase, EC 2.1.1.71
   S-Adenosyl-L-methionine + Phosphatidyl-N-methylethanolamine ⇌ S-Adenosyl-homocysteine + H+ + Phosphatidyl-N-dimethylethanolamine  (cytosol)
   Genes: rce:RC1_1556 or chri:DK842_09400 or mdn:JT25_010045 or cmag:CBW24_15475

13. Phosphatidylcholine phosphatidohydrolase, EC 3.1.4.4
   H2O + Lecithin ⇌ H+ + Choline + 1,2-diacyl-sn-glycerol 3-phosphate  (cytosol)
   Genes: bgf:BC1003_3660 or dex:HWD60_04795

14. CTP:phosphatidate cytidyltransferase, EC 2.7.7.41
   1,2-diacyl-sn-glycerol 3-phosphate + CTP ⇌ PPi + CDP-diacylglycerol  (cytosol)
   Genes: pmad:BAY61_07065

15. Cdp-Diacylglycerol:Phosphatidylglycerol 3-Phosphatidyltransferase, EC 2.7.8.-
   CDP-diacylglycerol + Phosphatidylglycerol ⇌ Cardiolipin + CMP + H+  (cytosol)
   Genes: amyy:YIM_27775 or frp:AX769_01730

16. cardiolipin synthase, EC 2.7.8.-
   2 Phosphatidylglycerol ⇌ Glycerol + Cardiolipin  (cytosol)
   Genes: mshg:MSG_01067 or xph:XppCFBP6546_13635

17. Phosphatidylethanolamine phosphatidohydrolase, EC 3.1.4.4
   H2O + Phosphatidylethanolamine ⇌ H+ + Aminoethanol + 1,2-diacyl-sn-glycerol 3-phosphate  (cytosol)
   Genes: bgf:BC1003_3660 or dex:HWD60_04795

18. L-2-Lysophosphatidylethanolamine aldehydohydrolase, EC 3.1.1.5
   L-1-Lysophosphatidylethanolamine + H2O ⇌ Carboxylic acid + H+ + Glycerophosphoethanolamine  (cytosol)
   Genes: aym:YM304_37040

19. 1-Acyl-sn-glycero-3-phosphoethanolamine aldehydohydrolase, EC 3.1.1.5
   L-2-Lysophosphatidylethanolamine + H2O ⇌ Carboxylic acid + H+ + Glycerophosphoethanolamine  (cytosol)
   Genes: aym:YM304_37040

20. 2-Lysophosphatidylcholine Acylhydrolase, EC 3.1.1.5
   2-Lysolecithin + H2O ⇌ Carboxylic acid + H+ + Glycerophosphocholine  (cytosol)
   Genes: aym:YM304_37040

21. Sn-Glycero-3-Phosphocholine Glycerophosphohydrolase, EC 3.1.4.2, 3.1.4.46
   Glycerophosphocholine + H2O → Choline + H+ + Glycerol-3-phosphate  (cytosol)
   Genes: dva:DAD186_20950 or mcab:HXZ27_20625 or kfl:Kfla_4578 or svi:Svir_19720 or pmad:BAY61_31245 or euz:DVS28_a5011 or sacc:EYD13_21230

22. 2-Acyl-sn-glycero-3-phosphocholine acylhydrolase, EC 3.1.1.5
   3-Lysolecithin + H2O ⇌ H+ + Glycerophosphocholine + Fatty acid  (cytosol)
   Genes: aym:YM304_37040

23. Glycerophosphodiester phosphodiesterase (Glycerophosphoethanolamine), EC 3.1.4.2, 3.1.4.46
   Glycerophosphoethanolamine + H2O → Aminoethanol + H+ + Glycerol-3-phosphate  (cytosol)
   Genes: dva:DAD186_20950 or mcab:HXZ27_20625 or kfl:Kfla_4578 or svi:Svir_19720 or pmad:BAY61_31245 or euz:DVS28_a5011 or sacc:EYD13_21230

Genes: metu:GNH96_04090, cpor:BED41_00390, acom:CEW83_05775, pmad:BAY61_03680, pmad:BAY61_27720, amyy:YIM_27775, frp:AX769_01730, pmad:BAY61_07065, led:BBK82_42400, amq:AMETH_4401, lwl:FHG68_12300, amyy:YIM_03375, lbl:LBL_1850, tts:Ththe16_1193, dva:DAD186_20950, mcab:HXZ27_20625, kfl:Kfla_4578, svi:Svir_19720, pmad:BAY61_31245, euz:DVS28_a5011, sacc:EYD13_21230, mshg:MSG_01067, xph:XppCFBP6546_13635, amyc:CU254_21650, amyb:BKN51_03910, rce:RC1_1556, chri:DK842_09400, mdn:JT25_010045, cmag:CBW24_15475, aym:YM304_37040, bgf:BC1003_3660, dex:HWD60_04795, svi:Svir_09130

Subsystem: Glycerophospholipid metabolism